A KEGG organism pathway
Organism: Burkholderia lata (Prokaryotes > Bacteria > Betaproteobacteria > Burkholderia)
Projected from a reference pathway through KEGG orthologs, so not all of it need apply to this organism.

## Reactions
* L-Glutamate => L-Glutamyl 5-phosphate. ATP + L-Glutamate <=> ADP + L-Glutamyl 5-phosphate (R00239, EC 2.7.2.11). Catalysed by glutamate 5-kinase: Bcep18194_A3669.
* L-Glutamyl 5-phosphate => L-Glutamate 5-semialdehyde. L-Glutamate 5-semialdehyde + Orthophosphate + NADP+ <=> L-Glutamyl 5-phosphate + NADPH + H+ (R03313, EC 1.2.1.41). Catalysed by glutamate-5-semialdehyde dehydrogenase: Bcep18194_A3743.

Name of this pathway: Carbapenem biosynthesis - Burkholderia lata
KEGG pathway bur00332
Class: Metabolism > Biosynthesis of other secondary metabolites
